Organism: Magnolia biondii
Source: MapMan bin assignment (PLAZA 5.0)

Genes assigned to this bin (2):
- MBI01_g18817_MAGBIO
- MBI01_g36035_MAGBIO

MapMan bin: Clade-specific metabolism > Brassicaceae > glucosinolate biosynthesis > benzenic and indolic core structure > glutathione S-transferase
Identifier: 30.1.1.6.4
Parent bin: Clade-specific metabolism > Brassicaceae > glucosinolate biosynthesis > benzenic and indolic core structure
